Organism: Rhodospirillum centenum SW. Proteins placed by automatic annotation (unreviewed entries).

Sub-pathway: L-serine from 3-phospho-D-glycerate
Step 1 of 3: phosphoglycerate dehydrogenase (EC 1.1.1.95); 2-oxoglutarate reductase (EC 1.1.1.399). Genes: serA (RC1_1786, B6ITG5)
  (2R)-3-phosphoglycerate + NAD(+) = 3-phosphooxypyruvate + NADH + H(+) [RHEA:12641]
  (R)-2-hydroxyglutarate + NAD(+) = 2-oxoglutarate + NADH + H(+) [RHEA:49612]
Step 2 of 3: phosphoserine transaminase (EC 2.6.1.52). Genes: serC (RC1_1788, B6ITG8)
  O-phospho-L-serine + 2-oxoglutarate = 3-phosphooxypyruvate + L-glutamate [RHEA:14329]
Step 3 of 3: phosphoserine phosphatase (EC 3.1.3.3). Genes: serB (RC1_1979, B6ITS2)
  O-phospho-D-serine + H2O = D-serine + phosphate [RHEA:24873]
  O-phospho-L-serine + H2O = L-serine + phosphate [RHEA:21208]

Pathway: L-serine biosynthesis (amino-acid biosynthesis) in Rhodospirillum centenum SW.
